Protoheme biosynthesis in Halopseudomonas bauzanensis

Class: Porphyrin-containing compound metabolism. Proteins placed by automatic annotation (unreviewed entries).

Sub-pathway: protoheme from protoporphyrin-IX
Step 1 of 1: protoporphyrin ferrochelatase (EC 4.98.1.1); coproporphyrin ferrochelatase (EC 4.99.1.9). Genes: hemH (SAMN04487855_0024, A0A031M7L3)
  heme b + 2 H(+) = protoporphyrin IX + Fe(2+) [RHEA:22584]
  Fe-coproporphyrin III + 2 H(+) = coproporphyrin III + Fe(2+) [RHEA:49572]

Not placed at a step:
Other members. Genes: SAMN04487855_2026 (A0A031MJ40)
